Organism: Solanum tuberosum
Source: MapMan bin assignment (PLAZA 5.0)

Genes assigned to this bin (7):
LOC102580484, LOC102584440, LOC102594576, LOC102596576, LOC102603783, PGSC0003DMG400025156, PGSC0003DMG400027634

MapMan bin: Solute transport > carrier-mediated transport > DMT superfamily > NST-TPT group > nucleotide sugar transporter (UAfT)
Identifier: 24.2.1.1.10
Parent bin: Solute transport > carrier-mediated transport > DMT superfamily > NST-TPT group
